Glycosaminoglycan biosynthesis - chondroitin sulfate / dermatan sulfate - Gavia stellata (red-throated loon)
KEGG pathway gste00532
Organism: Gavia stellata (red-throated loon) (Eukaryotes > Animals > Birds > other Neoaves)
Genes are placed on KEGG's reference pathway by orthology. The organism may not use every step.
Only part of this genome's gene assignments is listed here.
Class: Metabolism > Glycan biosynthesis and metabolism

Glycosaminoglycans (GAGs) are linear polysaccharide chains consisting of repeating disaccharide units and form proteglycans by covalently attaching to their core proteins. Chondroitin sulfate (CS) is a glycosaminoglycan with the disaccharide unit of beta-D-galactosamine (GalNAc) and beta-D-glucuronic acid (GlcA), and often modified with ester-linked sulfate at certain positions. Dermatan sulfate (DS) is a modified form of CS, in which a portion of D-glucuronate residues is epimerized to L-iduronates (IdoA). CS and DS are linked to serine residues in core proteins via a linkage tetrasaccharide formed by the transfer of xylose and three more residues. The assembly process of CS is initiated by transferring GalNAc residue to the linkage tetrasaccharide. The polymerization is catalyzed by bifunctional enzymes (chondroitin synthases) possessing both beta 1,3 glucuronosyltransferase and beta 1,4 N-acetylgalactosaminyltransferase activities. Chondroitin polymerization also requires the action of the chondroitin polymerizing factor. There are various O-sulfation patterns in CS and DS, where 4-O sulfation and 6-O sulfation of GalNAc and 2-O-sulfation of the uronic acids (GlcA / IdoA) are mainly found.

## Glycosaminoglycan biosynthesis, chondroitin sulfate backbone (module M00058, complete in this genome)
1) (Gal)2 (GlcA)1 (Xyl)1 (Ser)1 => (Gal)2 (GalNAc)1 (GlcA)1 (Xyl)1 (Ser)1. UDP-N-acetyl-D-galactosamine + G00157 <=> UDP + G00158 (R05929, EC 2.4.1.174). Catalysed by chondroitin sulfate N-acetylgalactosaminyltransferase 1/2: CSGALNACT1 (104256129), 104256686.
2) (Gal)2 (GalNAc)1 (GlcA)1 (Xyl)1 (Ser)1 => (Gal)2 (GalNAc)1 (GlcA)2 (Xyl)1 (Ser)1. UDP-D-glucuronate + G00158 <=> UDP + G00159 (R05931, EC 2.4.1.226). Catalysed by chondroitin polymerizing factor: CHPF (104254248); chondroitin polymerizing factor 2: CHPF2 (104262532); chondroitin sulfate synthase: CHSY1 (104251752), CHSY3 (104255330).
3) (Gal)2 (GalNAc)1 (GlcA)2 (Xyl)1 (Ser)1 => (Gal)2 (GalNAc)2 (GlcA)2 (Xyl)1 (Ser)1. UDP-N-acetyl-D-galactosamine + G00159 <=> UDP + G00160 (R05932, EC 2.4.1.175). Catalysed by chondroitin polymerizing factor: CHPF; chondroitin sulfate synthase: CHSY1, CHSY3.

## Glycosaminoglycan biosynthesis, linkage tetrasaccharide (module M00057, partly present)
1) [Protein]-L-serine => (Xyl)1 (Ser)1. UDP-D-xylose + [Protein]-L-serine <=> UDP + G00154 (R05925, EC 2.4.2.26). Catalysed by protein xylosyltransferase: XYLT1 (104255417), XYLT2 (104257363).
2) (Xyl)1 (Ser)1 => (Gal)1 (Xyl)1 (Ser)1. UDP-D-galactose + G00154 <=> UDP + G00155 (R05926, EC 2.4.1.133). Catalysed by xylosylprotein 4-beta-galactosyltransferase: B4GALT7 (104252749).
3) (Gal)1 (Xyl)1 (Ser)1 => (Gal)2 (Xyl)1 (Ser)1. UDP-D-galactose + G00155 <=> UDP + G00156 (R05927, EC 2.4.1.134). Catalysed by galactosylxylosylprotein 3-beta-galactosyltransferase: B3GALT6 (104263956).
4) (Gal)2 (Xyl)1 (Ser)1 => (Gal)2 (GlcA)1 (Xyl)1 (Ser)1. Reaction R05928.

## Further reactions
Chondroitin <=> Dermatan (R04104, EC 5.1.3.19). Catalysed by chondroitin-glucuronate 5-epimerase: DSE (104250780), DSEL (104263494).

## Other genes on the map
CHST11 (104265101): carbohydrate sulfotransferase 11 [K01017; EC 2.8.2.5]
UST (104259403): uronyl 2-sulfotransferase [K03193; EC 2.8.2.-]
CHST12 (104251256): carbohydrate sulfotransferase 12 [K04742; EC 2.8.2.5]
CHST13 (104258497): carbohydrate sulfotransferase 11-like [K07779; EC 2.8.2.5]
CHST15 (104252182): carbohydrate sulfotransferase 15 [K08106; EC 2.8.2.33]

## Modules complete in this genome
Glycosaminoglycan biosynthesis, chondroitin sulfate backbone (M00058)
